Amino Acid Metabolism in Salinivibrio costicola subsp costicola ATCC 33508 LMG 11651
Subsystem of EMBL GEMs Salinivibrio costicola subsp costicola ATCC 33508 LMG 11651, a genome-scale metabolic model of Salinivibrio costicola subsp costicola ATCC 33508 LMG 11651. It holds 3 reactions and 2 genes.
The model file names no subsystems; reactions are grouped by the subsystem or pathway that their identifiers have in BiGG, VMH, KEGG or MetaCyc, so a group may be only a fragment of its pathway.

1. L-alanine dehydrogenase, EC 1.4.1.1
   L-Alanine + H2O + NAD+ → H+ + NADH + Ammonium + Pyruvate  (cytosol)
   Genes: WP_021022420.1

2. Ornithine transacetylase, EC 2.3.1.35
   N2-Acetyl-L-ornithine + L-Glutamate ⇌ N-Acetyl-L-glutamate + Ornithine  (cytosol)
   Genes: WP_028569735.1

3. Phenylacetate-CoA ligase (hydroxyphenylacetate), EC 6.2.1.-
   ATP + CoA + 4-Hydroxyphenylacetate → AMP + Diphosphate + 4 Hydroxyphenylacetyl CoA C29H42N7O18P3S  (cytosol)

Genes: WP_021022420.1, WP_028569735.1